MapMan bin: Protein biosynthesis > ribosome biogenesis > rRNA biosynthesis > post-transcriptional rRNA modification > methylation > rRNA adenosine dimethylase (PFC)
Species: Musa acuminata
Database: MapMan bin assignment (PLAZA 5.0)
Identifier: 17.1.1.2.1.3
Parent bin: Protein biosynthesis > ribosome biogenesis > rRNA biosynthesis > post-transcriptional rRNA modification > methylation

Genes assigned to this bin (1):
- Ma04_g26310
